Myo-inositol biosynthesis in Eubucco bourcierii

Class: Polyol metabolism. Proteins placed by automatic annotation (unreviewed entries).

Sub-pathway: myo-inositol from D-glucose 6-phosphate
Step 1 of 2: inositol-3-phosphate synthase (EC 5.5.1.4). Genes: Isyna1a (EUBBOU_R14875, A0A7K8X6J2)
  D-glucose 6-phosphate = 1D-myo-inositol 3-phosphate [RHEA:10716]
Step 2 of 2: inositol-phosphate phosphatase (EC 3.1.3.25). Genes: Impa2 (EUBBOU_R12076, A0A7K8XSS2)
  a myo-inositol phosphate + H2O = myo-inositol + phosphate [RHEA:24056]

Not placed at a step:
Other members. Genes: Impa1 (EUBBOU_R06365, A0A7K8X5W8)
